Organism: Victivallales bacterium CCUG 44730, genome GCA_002998355.1 (Other_Bacteria); 11 of 15 orthologous groups of one pathway present.

- AccA, Acetyl-CoA carboxylase alpha subunit (COG0825; EC 6.4.1.2): C5Q97_11405 (AVM45272.1, 345 aa)
  hydrogencarbonate + acetyl-CoA + ATP = malonyl-CoA + ADP + phosphate + H(+)
- AccB, Biotin carboxyl carrier protein (COG0511): C5Q97_07770 (AVM44622.1, 612 aa), C5Q97_11910 (AVM45365.1, 151 aa)
- AccC, Biotin carboxylase (COG0439; EC 6.3.4.14): C5Q97_18295 (AVM46554.1, 408 aa)
  N(6)-biotinyl-L-lysyl-[protein] + hydrogencarbonate + ATP = N(6)-carboxybiotinyl-L-lysyl-[protein] + ADP + phosphate + H(+)
- AccD, Acetyl-CoA carboxylase beta subunit (COG0777; EC 6.4.1.2): C5Q97_08505 (AVM44748.1, 282 aa)
  hydrogencarbonate + acetyl-CoA + ATP = malonyl-CoA + ADP + phosphate + H(+)
- FabD, Malonyl CoA-acyl carrier protein transacylase (COG0331; EC 2.3.1.39): C5Q97_15360 (AVM46014.1, 304 aa)
  holo-[ACP] + malonyl-CoA = malonyl-[ACP] + CoA
- FabH, 3-oxoacyl-[acyl-carrier-protein] synthase III (COG0332; EC 2.3.1.41;EC 2.3.1.180): C5Q97_14345 (AVM45820.1, 329 aa)
  a fatty acyl-[ACP] + malonyl-[ACP] + H(+) = a 3-oxoacyl-[ACP] + holo-[ACP] + CO2; malonyl-[ACP] + acetyl-CoA + H(+) = 3-oxobutanoyl-[ACP] + CO2 + CoA
- FabG, 3-oxoacyl-[acyl-carrier-protein] reductase (COG1028; EC 1.1.1.100): C5Q97_00505 (AVM43260.1, 281 aa), C5Q97_00660 (AVM43290.1, 252 aa), C5Q97_00800 (AVM43317.1, 241 aa), C5Q97_03815 (AVM43876.1, 261 aa), C5Q97_03820 (AVM43877.1, 250 aa), C5Q97_03925 (AVM43897.1, 632 aa), C5Q97_04050 (AVM43921.1, 270 aa), C5Q97_04600 (AVM44027.1, 270 aa), C5Q97_07520 (AVM44574.1, 242 aa), C5Q97_11750 (AVM45336.1, 247 aa), C5Q97_15365 (AVM46015.1, 250 aa), C5Q97_17520 (AVM46408.1, 252 aa), C5Q97_17865 (AVM46472.1, 108 aa), C5Q97_21085 (AVM47076.1, 252 aa)
  a (3R)-hydroxyacyl-[ACP] + NADP(+) = a 3-oxoacyl-[ACP] + NADPH + H(+)
- FabA, 3-hydroxymyristoyl/3-hydroxydecanoyl-[acyl carrier protein] dehydratase (COG0764; EC 4.2.1.59): C5Q97_09460 (AVM44923.1, 304 aa)
  a (3R)-hydroxyacyl-[ACP] = a (2E)-enoyl-[ACP] + H2O
- FabB, 3-oxoacyl-[acyl-carrier-protein] synthase (COG0304; EC 2.3.1.41): C5Q97_00370 (AVM43234.1, 410 aa), C5Q97_15375 (AVM46017.1, 417 aa)
  a fatty acyl-[ACP] + malonyl-[ACP] + H(+) = a 3-oxoacyl-[ACP] + holo-[ACP] + CO2
- CaiA, Acyl-CoA dehydrogenase (COG1960; EC 1.3.99.-): C5Q97_20740 (AVM47016.1, 572 aa)
- AcpP, Acyl carrier protein (COG0236): C5Q97_04770 (AVM44060.1, 197 aa), C5Q97_15370 (AVM46016.1, 79 aa)
Not found in this genome: FabI (COG0623), PaaJ (COG0183), FadB (COG1250), CaiD (COG1024)

Pathway or system: Fatty acids biosynthesis.
